Organism: Solanum tuberosum
Source: MapMan bin assignment (PLAZA 5.0)

Genes assigned to this bin (1):
- LOC102591731 (magnesium-chelatase subunit ChlI, chloroplastic)

MapMan bin: Coenzyme metabolism > chlorophyll metabolism > chlorophyll biosynthesis > magnesium-chelatase complex > component CHLI
Identifier: 7.13.1.1.3
Parent bin: Coenzyme metabolism > chlorophyll metabolism > chlorophyll biosynthesis > magnesium-chelatase complex
